DUMP biosynthesis in Magnetococcus marinus MC-1

Class: Pyrimidine metabolism. Proteins placed by automatic annotation (unreviewed entries).

Sub-pathway: dUMP from dCTP (dUTP route)
Step 2 of 2: dUTP diphosphatase (EC 3.6.1.23). Genes: dut (Mmc1_3419, A0LD62)
  dUTP + H2O = dUMP + diphosphate + H(+) [RHEA:10248]
